A KEGG organism pathway
Organism: Microbacterium aurugineum (Prokaryotes > Bacteria > Actinomycetota > Microbacterium)
Projected from a reference pathway through KEGG orthologs, so not all of it need apply to this organism.

Reaction sequence 1 (genes listed for only part of it)
1) L-Leucine <=> 4-Methyl-2-oxopentanoate. L-Leucine + 2-Oxoglutarate <=> 4-Methyl-2-oxopentanoate + L-Glutamate (R01090, EC 2.6.1.42). Catalysed by branched-chain amino acid aminotransferase: KV397_09070.
2) 4-Methyl-2-oxopentanoate + Enzyme N6-(lipoyl)lysine => [Dihydrolipoyllysine-residue (2-methylpropanoyl)transferase] S-(3-methylbutanoyl)dihydrolipoyllysine. 4-Methyl-2-oxopentanoate + Thiamin diphosphate <=> 3-Methyl-1-hydroxybutyl-ThPP + CO2 (R07601, EC 1.2.4.4). Catalysed by 2-oxoisovalerate dehydrogenase E1 component subunit alpha: KV397_00485, pdhA (KV397_08395), pdhA (KV397_11710); 2-oxoisovalerate dehydrogenase E1 component subunit beta: KV397_00490, KV397_08390, KV397_11715. Then: 3-Methyl-1-hydroxybutyl-ThPP + Enzyme N6-(lipoyl)lysine <=> [Dihydrolipoyllysine-residue (2-methylpropanoyl)transferase] S-(3-methylbutanoyl)dihydrolipoyllysine + Thiamin diphosphate (R07602, EC 1.2.4.4). Catalysed by 2-oxoisovalerate dehydrogenase E1 component subunit alpha: KV397_00485, pdhA; 2-oxoisovalerate dehydrogenase E1 component subunit beta: KV397_00490, KV397_08390, KV397_11715.
3) [Dihydrolipoyllysine-residue (2-methylpropanoyl)transferase] S-(3-methylbutanoyl)dihydrolipoyllysine => 3-Methylbutanoyl-CoA + Enzyme N6-(dihydrolipoyl)lysine. 3-Methylbutanoyl-CoA + Enzyme N6-(dihydrolipoyl)lysine <=> CoA + [Dihydrolipoyllysine-residue (2-methylpropanoyl)transferase] S-(3-methylbutanoyl)dihydrolipoyllysine (R04097, EC 2.3.1.168). Catalysed by 2-oxoisovalerate dehydrogenase E2 component (dihydrolipoyl transacylase): KV397_00495, KV397_08385, KV397_11720.
4) Enzyme N6-(dihydrolipoyl)lysine => Enzyme N6-(lipoyl)lysine. Enzyme N6-(dihydrolipoyl)lysine + NAD+ <=> Enzyme N6-(lipoyl)lysine + NADH + H+ (R07618, EC 1.8.1.4). Catalysed by dihydrolipoyl dehydrogenase: lpdA (KV397_06140), lpdA (KV397_07505).
5) From the product of step 3: 3-Methylbutanoyl-CoA => 3-Methylcrotonyl-CoA. 3-Methylbutanoyl-CoA + FAD <=> 3-Methylcrotonyl-CoA + FADH2 (R04095, EC 1.3.8.7). Catalysed by acyl-CoA dehydrogenase: KV397_14560.
6) 3-Methylcrotonyl-CoA => 3-Methylglutaconyl-CoA. ATP + 3-Methylcrotonyl-CoA + HCO3- <=> ADP + Orthophosphate + 3-Methylglutaconyl-CoA (R04138, EC 6.4.1.4). Catalysed by 3-methylcrotonyl-CoA carboxylase alpha subunit: KV397_08370; 3-methylcrotonyl-CoA carboxylase beta subunit: KV397_08375.
7) 3-Methylglutaconyl-CoA <=> (S)-3-Hydroxy-3-methylglutaryl-CoA. Reaction R02085. No gene is listed for this step.
8) (S)-3-Hydroxy-3-methylglutaryl-CoA => Acetoacetate. Reaction R01360. No gene is listed for this step.

Further reactions
* Propanoyl-CoA => (S)-Methylmalonyl-CoA. ATP + Propanoyl-CoA + HCO3- <=> ADP + Orthophosphate + (S)-Methylmalonyl-CoA (R01859, EC 6.4.1.3). Catalysed by acetyl-CoA/propionyl-CoA/long-chain acyl-CoA carboxylase, biotin carboxylase, biotin carboxyl carrier protein: KV397_05345, KV397_14930; propionyl-CoA/long-chain acyl-CoA carboxylase carboxyl transferase subunit: KV397_05385.
* 3-Methyl-2-oxobutanoic acid + Thiamin diphosphate => 2-Methyl-1-hydroxypropyl-ThPP. 3-Methyl-2-oxobutanoic acid + Thiamin diphosphate <=> 2-Methyl-1-hydroxypropyl-ThPP + CO2 (R07599, EC 1.2.4.4). Catalysed by 2-oxoisovalerate dehydrogenase E1 component subunit alpha: KV397_00485, pdhA; 2-oxoisovalerate dehydrogenase E1 component subunit beta: KV397_00490, KV397_08390, KV397_11715.
* 2-Methyl-1-hydroxypropyl-ThPP + Enzyme N6-(lipoyl)lysine <=> [Dihydrolipoyllysine-residue (2-methylpropanoyl)transferase] S-(2-methylpropanoyl)dihydrolipoyllysine + Thiamin diphosphate (R07600, EC 1.2.4.4). Catalysed by 2-oxoisovalerate dehydrogenase E1 component subunit alpha: KV397_00485, pdhA; 2-oxoisovalerate dehydrogenase E1 component subunit beta: KV397_00490, KV397_08390, KV397_11715.
* (S)-3-Methyl-2-oxopentanoic acid + Thiamin diphosphate => 2-Methyl-1-hydroxybutyl-ThPP. (S)-3-Methyl-2-oxopentanoic acid + Thiamin diphosphate <=> 2-Methyl-1-hydroxybutyl-ThPP + CO2 (R07603, EC 1.2.4.4). Catalysed by 2-oxoisovalerate dehydrogenase E1 component subunit alpha: KV397_00485, pdhA; 2-oxoisovalerate dehydrogenase E1 component subunit beta: KV397_00490, KV397_08390, KV397_11715.
* Enzyme N6-(lipoyl)lysine + 2-Methyl-1-hydroxybutyl-ThPP => [Dihydrolipoyllysine-residue (2-methylpropanoyl)transferase] S-(2-methylbutanoyl)dihydrolipoyllysine + Thiamin diphosphate. 2-Methyl-1-hydroxybutyl-ThPP + Enzyme N6-(lipoyl)lysine <=> [Dihydrolipoyllysine-residue (2-methylpropanoyl)transferase] S-(2-methylbutanoyl)dihydrolipoyllysine + Thiamin diphosphate (R07604, EC 1.2.4.4). Catalysed by 2-oxoisovalerate dehydrogenase E1 component subunit alpha: KV397_00485, pdhA; 2-oxoisovalerate dehydrogenase E1 component subunit beta: KV397_00490, KV397_08390, KV397_11715.
* [Dihydrolipoyllysine-residue (2-methylpropanoyl)transferase] S-(2-methylbutanoyl)dihydrolipoyllysine => (S)-2-Methylbutanoyl-CoA + Enzyme N6-(dihydrolipoyl)lysine. (S)-2-Methylbutanoyl-CoA + Enzyme N6-(dihydrolipoyl)lysine <=> CoA + [Dihydrolipoyllysine-residue (2-methylpropanoyl)transferase] S-(2-methylbutanoyl)dihydrolipoyllysine (R03174, EC 2.3.1.168). Catalysed by 2-oxoisovalerate dehydrogenase E2 component (dihydrolipoyl transacylase): KV397_00495, KV397_08385, KV397_11720.
* (S)-2-Methylbutanoyl-CoA => 2-Methylbut-2-enoyl-CoA. (S)-2-Methylbutanoyl-CoA + Acceptor <=> 2-Methylbut-2-enoyl-CoA + Reduced acceptor (R03172, EC 1.3.8.5, 1.3.8.7). Catalysed by acyl-CoA dehydrogenase: KV397_14560; short-chain 2-methylacyl-CoA dehydrogenase: KV397_08365.
* 2-Methylbut-2-enoyl-CoA => (2S,3S)-3-Hydroxy-2-methylbutanoyl-CoA. (2S,3S)-3-Hydroxy-2-methylbutanoyl-CoA <=> 2-Methylbut-2-enoyl-CoA + H2O (R04204, EC 4.2.1.17). Catalysed by enoyl-CoA hydratase: KV397_01995.
* 2-Methylacetoacetyl-CoA => Propanoyl-CoA + Acetyl-CoA. Propanoyl-CoA + Acetyl-CoA <=> CoA + 2-Methylacetoacetyl-CoA (R00927, EC 2.3.1.16). Catalysed by acetyl-CoA acyltransferase: KV397_02030, KV397_07650.
* Acetyl-CoA <=> Acetoacetyl-CoA. 2 Acetyl-CoA <=> CoA + Acetoacetyl-CoA (R00238, EC 2.3.1.16, 2.3.1.9). Catalysed by acetyl-CoA C-acetyltransferase: KV397_09205; acetyl-CoA acyltransferase: KV397_02030, KV397_07650.
* [Dihydrolipoyllysine-residue (2-methylpropanoyl)transferase] S-(2-methylpropanoyl)dihydrolipoyllysine => 2-Methylpropanoyl-CoA + Enzyme N6-(dihydrolipoyl)lysine. 2-Methylpropanoyl-CoA + Enzyme N6-(dihydrolipoyl)lysine <=> CoA + [Dihydrolipoyllysine-residue (2-methylpropanoyl)transferase] S-(2-methylpropanoyl)dihydrolipoyllysine (R02662, EC 2.3.1.168). Catalysed by 2-oxoisovalerate dehydrogenase E2 component (dihydrolipoyl transacylase): KV397_00495, KV397_08385, KV397_11720.
* 2-Methylpropanoyl-CoA => 2-Methylprop-2-enoyl-CoA. 2-Methylpropanoyl-CoA + Acceptor <=> 2-Methylprop-2-enoyl-CoA + Reduced acceptor (R02661, EC 1.3.8.5, 1.3.8.7). Catalysed by acyl-CoA dehydrogenase: KV397_14560; short-chain 2-methylacyl-CoA dehydrogenase: KV397_08365.
* 2-Methylprop-2-enoyl-CoA => (S)-3-Hydroxyisobutyryl-CoA. 2-Methylprop-2-enoyl-CoA + H2O <=> (S)-3-Hydroxyisobutyryl-CoA (R04224, EC 4.2.1.17). Catalysed by enoyl-CoA hydratase: KV397_01995.
* (S)-3-Hydroxyisobutyrate <=> (S)-Methylmalonate semialdehyde. (S)-3-Hydroxyisobutyrate + NAD+ <=> (S)-Methylmalonate semialdehyde + NADH + H+ (R05066, EC 1.1.1.31). Catalysed by 3-hydroxyisobutyrate dehydrogenase: mmsB (KV397_01990), KV397_11360.
* (S)-Methylmalonate semialdehyde => Methylmalonate. (S)-Methylmalonate semialdehyde + NAD+ + H2O <=> Methylmalonate + NADH + H+ (R03869, EC 1.2.1.3). Catalysed by aldehyde dehydrogenase (NAD+): KV397_06595, KV397_16505.
* 3-Methylcrotonyl-CoA <=> 3-Hydroxyisovaleryl-CoA. 3-Hydroxyisovaleryl-CoA <=> 3-Methylcrotonyl-CoA + H2O (R04137, EC 4.2.1.17). Catalysed by enoyl-CoA hydratase: KV397_01995.
* Acetoacetate <=> Acetoacetyl-CoA. Succinyl-CoA + Acetoacetate <=> Succinate + Acetoacetyl-CoA (R00410, EC 2.8.3.5). Catalysed by 3-oxoacid CoA-transferase subunit A: KV397_09215; 3-oxoacid CoA-transferase subunit B: KV397_09210.
* L-Valine <=> 3-Methyl-2-oxobutanoic acid. L-Valine + 2-Oxoglutarate <=> 3-Methyl-2-oxobutanoic acid + L-Glutamate (R01214, EC 2.6.1.42). Catalysed by branched-chain amino acid aminotransferase: KV397_09070.
* 2-Methyl-3-oxopropanoate => Propanoyl-CoA. 2-Methyl-3-oxopropanoate + CoA + NAD+ <=> Propanoyl-CoA + CO2 + NADH + H+ (R00922, EC 1.2.1.27). Catalysed by malonate-semialdehyde dehydrogenase (acetylating) / methylmalonate-semialdehyde dehydrogenase: KV397_01730, KV397_01980, KV397_04755.
* L-Isoleucine <=> (S)-3-Methyl-2-oxopentanoic acid. L-Isoleucine + 2-Oxoglutarate <=> (S)-3-Methyl-2-oxopentanoic acid + L-Glutamate (R02199, EC 2.6.1.42). Catalysed by branched-chain amino acid aminotransferase: KV397_09070.
* L-3-Aminoisobutanoate <=> (S)-Methylmalonate semialdehyde. L-3-Aminoisobutanoate + 2-Oxoglutarate <=> (S)-Methylmalonate semialdehyde + L-Glutamate (R04188, EC 2.6.1.22). Catalysed by 4-aminobutyrate aminotransferase / (S)-3-amino-2-methylpropionate transaminase / 5-aminovalerate transaminase: gabT (KV397_03810), KV397_12070.

The pathway described above: Valine, leucine and isoleucine degradation - Microbacterium aurugineum
KEGG pathway maug00280
Class: Metabolism > Amino acid metabolism
